CTP biosynthesis via de novo pathway in Granulicella rosea

Class: Pyrimidine metabolism. Proteins placed by automatic annotation (unreviewed entries).

Sub-pathway: UDP from UMP (UMPK route)
Step 1 of 1: UMP kinase (EC 2.7.4.22). Genes: pyrH (SAMN05421770_106140, A0A239L6I8)
  UMP + ATP = UDP + ADP [RHEA:24400]

Sub-pathway: CTP from UDP
Step 2 of 2: CTP synthase (glutamine hydrolyzing) (EC 6.3.4.2). Genes: pyrG (SAMN05421770_10762, A0A239LKM7)
  UTP + L-glutamine + ATP + H2O = CTP + L-glutamate + ADP + phosphate + 2 H(+) [RHEA:26426]
  L-glutamine + H2O = L-glutamate + NH4(+) [RHEA:15889]
  UTP + NH4(+) + ATP = CTP + ADP + phosphate + 2 H(+) [RHEA:16597]
